Organism: Serratia ficaria. Proteins placed by automatic annotation (unreviewed entries).

Member: phenylacetate--CoA ligase (EC 6.2.1.30). Genes: paaK (SAMEA4384070_03132, A0A240C512)
  2-phenylacetate + ATP + CoA = phenylacetyl-CoA + AMP + diphosphate [RHEA:20956]

Pathway: phenylacetate degradation (aromatic compound metabolism) in Serratia ficaria.
